Lanosterol biosynthesis in Rhizopus microsporus ATCC 52813

Class: Terpene metabolism. Proteins placed by automatic annotation (unreviewed entries).

Sub-pathway: lanosterol from farnesyl diphosphate
Step 1 of 3: squalene synthase (EC 2.5.1.21). Genes: RHIMIDRAFT_266698 (A0A2G4T6T2)
  2 (2E,6E)-farnesyl diphosphate + NADH + H(+) = squalene + 2 diphosphate + NAD(+) [RHEA:32299]
  2 (2E,6E)-farnesyl diphosphate + NADPH + H(+) = squalene + 2 diphosphate + NADP(+) [RHEA:32295]
Step 2 of 3: squalene monooxygenase (EC 1.14.14.17). Genes: RHIMIDRAFT_270066 (A0A2G4SH93), RHIMIDRAFT_259100 (A0A2G4SNZ4)
  squalene + reduced [NADPH--hemoprotein reductase] + O2 = (S)-2,3-epoxysqualene + oxidized [NADPH--hemoprotein reductase] + H2O + H(+) [RHEA:25282]
